# Klebsiella oxytoca JKo3

Carbohydrate-active enzymes of this genome, by CAZy family (locus or protein name [GenBank protein]).
Taxonomy ID: 571
Lineage: cellular organisms; Bacteria; Pseudomonadati; Pseudomonadota; Gammaproteobacteria; Enterobacterales; Enterobacteriaceae; Klebsiella
Glycoside Hydrolases (GH) in 96 proteins; GlycosylTransferases (GT) in 48 proteins; Polysaccharide Lyases (PL) in 7 proteins; Carbohydrate Esterases (CE) in 6 proteins; Carbohydrate-Binding Modules (CBM) in 16 proteins

GH1 (9): KOJKO3_c1383 [BAS39397.1]; KOJKO3_c1721 (fragment) [BAS39735.1]; KOJKO3_c4591 [BAS42605.1]; KOJKO3_c4377 [BAS42391.1]; KOJKO3_c4394 [BAS42408.1]; KOJKO3_c4182 [BAS42196.1]; KOJKO3_c4703 [BAS42717.1]; KOJKO3_c3114 [BAS41128.1]; KOJKO3_c3833 [BAS41847.1]
GH2 (2): KOJKO3_c2952 [BAS40966.1]; KOJKO3_p1.116 [BAS43754.1]
GH3 (4): KOJKO3_c2111 [BAS40125.1]; KOJKO3_c2254 [BAS40268.1]; KOJKO3_c3375 [BAS41389.1]; KOJKO3_c3825 [BAS41839.1]
GH4 (7): KOJKO3_c0490 (fragment) [BAS38504.1]; KOJKO3_c1950 [BAS39964.1]; KOJKO3_c0491 (fragment) [BAS38505.1]; KOJKO3_c5542 [BAS43556.1]; KOJKO3_c3637 [BAS41651.1]; KOJKO3_c5478 [BAS43492.1]; KOJKO3_c2223 [BAS40237.1]
GH5+CBM35 (1): KOJKO3_c4395 [BAS42409.1]
GH8 (2): KOJKO3_c5310 [BAS43324.1]; KOJKO3_c5301 [BAS43315.1]
GH13 (5): KOJKO3_c0493 [BAS38507.1]; KOJKO3_c3160 [BAS41174.1]; KOJKO3_c3577 [BAS41591.1]; KOJKO3_c5352 [BAS43366.1]; KOJKO3_c2702 [BAS40716.1]
GH18 (1): KOJKO3_c2180 [BAS40194.1]
GH23 (7): KOJKO3_c0297 [BAS38311.1]; KOJKO3_c0716 [BAS38730.1]; KOJKO3_c2347 [BAS40361.1]; KOJKO3_c4765 [BAS42779.1]; KOJKO3_c4242 [BAS42256.1]; KOJKO3_c3381 [BAS41395.1]; KOJKO3_c3490 [BAS41504.1]
GH23+CBM50+CBM50 (1): KOJKO3_c0959 [BAS38973.1]
GH24 (4): KOJKO3_c5288 [BAS43302.1]; KOJKO3_c2755 [BAS40769.1]; KOJKO3_c3057 [BAS41071.1]; KOJKO3_p4.4 [BAS44084.1]
GH28 (3): KOJKO3_c1128 [BAS39142.1]; KOJKO3_c1356 [BAS39370.1]; KOJKO3_c4186 [BAS42200.1]
GH31 (3): KOJKO3_c1727 [BAS39741.1]; KOJKO3_c0012 [BAS38026.1]; KOJKO3_c5488 [BAS43502.1]
GH32 (2): KOJKO3_c1388 [BAS39402.1]; KOJKO3_c4604 [BAS42618.1]
GH33 (1): KOJKO3_c2914 [BAS40928.1]
GH36 (2): KOJKO3_c0056 [BAS38070.1]; KOJKO3_c4946 [BAS42960.1]
GH37 (2): KOJKO3_c3378 [BAS41392.1]; KOJKO3_c5286 [BAS43300.1]
GH42 (2): KOJKO3_c1265 [BAS39279.1]; KOJKO3_c0451 [BAS38465.1]
GH43 (1): KOJKO3_c0849 [BAS38863.1]
GH43+CBM91 (3): KOJKO3_c0033 [BAS38047.1]; KOJKO3_c4909 [BAS42923.1]; KOJKO3_c2387 [BAS40401.1]
GH53 (1): KOJKO3_c1264 [BAS39278.1]
GH67 (1): KOJKO3_c1559 (fragment) [BAS39573.1]
GH77 (1): KOJKO3_c5178 [BAS43192.1]
GH78 (1): KOJKO3_c2599 [BAS40613.1]
GH88 (4): KOJKO3_c1928 (fragment) [BAS39942.1]; KOJKO3_c1927 (fragment) [BAS39941.1]; KOJKO3_c0038 [BAS38052.1]; KOJKO3_c4800 [BAS42814.1]
GH91 (1): KOJKO3_c0062 [BAS38076.1]
GH102 (1): KOJKO3_c4523 [BAS42537.1]
GH103 (1): KOJKO3_c4361 [BAS42375.1]
GH104 (1): KOJKO3_c4860 [BAS42874.1]
GH105 (2): KOJKO3_c3549 [BAS41563.1]; KOJKO3_c4188 [BAS42202.1]
GH108 (6): KOJKO3_c1075 [BAS39089.1]; KOJKO3_c1771 [BAS39785.1]; KOJKO3_c2323 [BAS40337.1]; KOJKO3_c2430 [BAS40444.1]; KOJKO3_c3929 [BAS41943.1]; KOJKO3_c3509 [BAS41523.1]
GH127 (1): KOJKO3_c5366 [BAS43380.1]
GH154 (1): KOJKO3_c4802 [BAS42816.1]
GH186 (2): KOJKO3_c2068 [BAS40082.1]; KOJKO3_c2543 [BAS40557.1]
GHnc (4): KOJKO3_p3.49 [BAS44037.1]; KOJKO3_c5351 [BAS43365.1]; KOJKO3_p1.046 [BAS43684.1]; KOJKO3_c2101 [BAS40115.1]
GT2 (13): KOJKO3_c0988 [BAS39002.1]; KOJKO3_c2069 [BAS40083.1]; KOJKO3_c3592 [BAS41606.1]; KOJKO3_c5389 (fragment) [BAS43403.1]; KOJKO3_c3722 [BAS41736.1]; KOJKO3_c5242 [BAS43256.1]; KOJKO3_c5402 [BAS43416.1]; KOJKO3_c5314 [BAS43328.1]; KOJKO3_c3699 (fragment) [BAS41713.1]; KOJKO3_c5404 [BAS43418.1]; KOJKO3_c5303 [BAS43317.1]; KOJKO3_c3697 [BAS41711.1]; KOJKO3_c3719 [BAS41733.1]
GT4 (7): KOJKO3_c0986 [BAS39000.1]; KOJKO3_c1912 [BAS39926.1]; KOJKO3_c0987 [BAS39001.1]; KOJKO3_c5400 [BAS43414.1]; KOJKO3_c3718 [BAS41732.1]; KOJKO3_c3698 (fragment) [BAS41712.1]; KOJKO3_c5401 [BAS43415.1]
GT4+GT2 (1): KOJKO3_c0364 [BAS38378.1]
GT5 (1): KOJKO3_c5186 [BAS43200.1]
GT9 (4): KOJKO3_c5393 [BAS43407.1]; KOJKO3_c5399 [BAS43413.1]; KOJKO3_c5394 [BAS43408.1]; KOJKO3_c5397 [BAS43411.1]
GT19 (1): KOJKO3_c0934 [BAS38948.1]
GT20 (1): KOJKO3_c3552 [BAS41566.1]
GT26 (1): KOJKO3_c0150 [BAS38164.1]
GT28 (1): KOJKO3_c0829 [BAS38843.1]
GT30 (1): KOJKO3_c5403 [BAS43417.1]
GT35 (2): KOJKO3_c5185 [BAS43199.1]; KOJKO3_c5179 [BAS43193.1]
GT51 (4): KOJKO3_c0903 [BAS38917.1]; KOJKO3_c4211 [BAS42225.1]; KOJKO3_c5019 [BAS43033.1]; KOJKO3_c5171 [BAS43185.1]
GT56 (1): KOJKO3_c0148 [BAS38162.1]
GT73 (1): KOJKO3_c5395 [BAS43409.1]
GT83 (1): KOJKO3_c5239 [BAS43253.1]
GT111+GT8 (1): KOJKO3_c3701 [BAS41715.1]
GT119 (2): KOJKO3_c0828 [BAS38842.1]; KOJKO3_c1534 [BAS39548.1]
GT120 (1): KOJKO3_c0149 [BAS38163.1]
GT121 (1): KOJKO3_c5396 [BAS43410.1]
GTnc (1): KOJKO3_c3720 [BAS41734.1]
PL2 (1): KOJKO3_c2004 [BAS40018.1]
PL9 (1): KOJKO3_c5590 [BAS43604.1]
PL17 (1): KOJKO3_c3409 [BAS41423.1]
PL22 (2): KOJKO3_c4602 [BAS42616.1]; KOJKO3_c4609 [BAS42623.1]
PL38 (2): KOJKO3_c3408 [BAS41422.1]; KOJKO3_c3403 [BAS41417.1]
CE4 (1): KOJKO3_c1992 [BAS40006.1]
CE8 (2): KOJKO3_c1662 [BAS39676.1]; KOJKO3_c2569 [BAS40583.1]
CE9 (2): KOJKO3_c1562 [BAS39576.1]; KOJKO3_c4943 [BAS42957.1]
CE11 (1): KOJKO3_c0835 [BAS38849.1]
CBM34+GH13 (1): KOJKO3_c1174 [BAS39188.1]
CBM41+CBM48+GH13 (1): KOJKO3_c0899 [BAS38913.1]
CBM48+GH13 (4): KOJKO3_c2703 [BAS40717.1]; KOJKO3_c5189 [BAS43203.1]; KOJKO3_c2701 [BAS40715.1]; KOJKO3_c5188 [BAS43202.1]
CBM50 (4): KOJKO3_c3460 [BAS41474.1]; KOJKO3_c2771 [BAS40785.1]; KOJKO3_c4678 [BAS42692.1]; KOJKO3_c4453 [BAS42467.1]